One subsystem of EMBL GEMs Bordetella bronchialis AU3182, a genome-scale metabolic model of Bordetella bronchialis AU3182: 5 reactions and 5 genes.
The model file names no subsystems; reactions are grouped by the subsystem or pathway that their identifiers have in BiGG, VMH, KEGG or MetaCyc, so a group may be only a fragment of its pathway.

reaction | equation | compartment | EC | gene rule | PMID
3-hydroxyacyl-CoA dehydratase (3-hydroxyisobutyryl-CoA) (mitochondria) | H2O + 2-Methylprop-2-enoyl-CoA -> (S)-3-Hydroxyisobutyryl-CoA | cytosol | 4.2.1.17 | - | -
2 Methylprop 2 enoyl CoA  2 Methylbut 2 enoyl CoA | H2O + Trans-2-Methylbut-2-enoyl-CoA <-> (S)-3-Hydroxy-2-methylbutyryl-CoA | cytosol | 4.2.1.17 | WP_066359257.1 or WP_066359274.1 | -
3 hydroxyacyl CoA dehydrogenase  2 Methylacetoacetyl CoA | NAD+ + (S)-3-Hydroxy-2-methylbutyryl-CoA <-> H+ + NADH + 2-Methyl-3-acetoacetyl-CoA | cytosol | 1.1.1.35 | WP_082993814.1 | -
2-Methylacetyl-CoA thiolase | CoA + 2-Methyl-3-acetoacetyl-CoA -> Acetyl-CoA + Propanoyl-CoA | cytosol | 2.3.1.9 | WP_066346934.1 or WP_066356994.1 | -
2-oxoisovalerate dehydrogenase (acylating; 3-methyl-2-oxopentanoate) | (S)-3-Methyl-2-oxopentanoate + CoA + NAD+ -> CO2 + NADH + 2-Methylbutanoyl-CoA | cytosol | 1.2.1.25 | - | -

Genes: WP_066359257.1, WP_066359274.1, WP_082993814.1, WP_066346934.1, WP_066356994.1

Subsystem: Valine, leucine and isoleucine degradation